Clusters of the STRING functional association network
Organism: Physcomitrium patens
Each line gives the genes, then the name.

PHYPA_029236, PHYPA_024636, PHYPA_022635, PHYPA_022342, PHYPA_019791, PHYPA_017478, PHYPA_015542, PHYPA_014065, PHYPA_014250, PHYPA_008692, PHYPA_009237, PHYPA_005924, PHYPA_005160, PHYPA_002384, PHYPA_001840, PHYPA_018752, PHYPA_007506, PHYPA_022011 -> Mixed, incl. Glycosyl transferase, family 31, and Glycosyltransferase-like KOBITO 1
PHYPA_024636, PHYPA_019791, PHYPA_017478, PHYPA_008692, PHYPA_005924, PHYPA_005160, PHYPA_022011 -> Mixed, incl. Glycosyltransferase-like KOBITO 1, and Galactosyltransferase
PHYPA_022635, PHYPA_014250, PHYPA_009237, PHYPA_002384, PHYPA_007506 -> Domain of unknown function DUF4094, and Galactoside-binding lectin
PHYPA_029810, PHYPA_026236, PHYPA_011514, PHYPA_008317, PHYPA_024047 -> Short-chain carboxylesterase activity, and Transmembrane amino acid transporter protein
PHYPA_030159, PHYPA_030377, PHYPA_029518, PHYPA_029127, PHYPA_029205, PHYPA_028316, PHYPA_026722, PHYPA_027109, PHYPA_026502, PHYPA_024827, PHYPA_024178, PHYPA_023118, PHYPA_023292, PHYPA_021740, PHYPA_020352, PHYPA_020356, PHYPA_020798, PHYPA_020874, PHYPA_021227, PHYPA_018398, PHYPA_018636, PHYPA_018735, PHYPA_017201, PHYPA_017200, PHYPA_017441, PHYPA_017660, PHYPA_016362, PHYPA_014452, PHYPA_014634, PHYPA_011672, PHYPA_010279, PHYPA_010405, PHYPA_008308, PHYPA_008929, PHYPA_008976, PHYPA_009421, PHYPA_009593, PHYPA_007167, PHYPA_007569, PHYPA_007715, PHYPA_006342, PHYPA_006730, PHYPA_003874, PHYPA_004117, PHYPA_004582, PHYPA_004747, PHYPA_005412, PHYPA_002379, PHYPA_002680, PHYPA_003018, PHYPA_000230, PHYPA_000410, PHYPA_000694, PHYPA_001176, PHYPA_001371, PHYPA_001372, PHYPA_002315, ppabca2, GLP5 -> HS-GAG biosynthesis
PHYPA_030159, PHYPA_030377, PHYPA_029518, PHYPA_029205, PHYPA_027109, PHYPA_026502, PHYPA_024178, PHYPA_023118, PHYPA_023292, PHYPA_021740, PHYPA_020352, PHYPA_020356, PHYPA_020798, PHYPA_020874, PHYPA_021227, PHYPA_018398, PHYPA_018636, PHYPA_017201, PHYPA_017200, PHYPA_017441, PHYPA_017660, PHYPA_016362, PHYPA_014452, PHYPA_014634, PHYPA_011672, PHYPA_010279, PHYPA_008308, PHYPA_008929, PHYPA_008976, PHYPA_009421, PHYPA_009593, PHYPA_007167, PHYPA_007569, PHYPA_007715, PHYPA_006342, PHYPA_006730, PHYPA_003874, PHYPA_004117, PHYPA_004582, PHYPA_004747, PHYPA_005412, PHYPA_002680, PHYPA_000230, PHYPA_001176, PHYPA_001371, PHYPA_001372, PHYPA_002315 -> HS-GAG biosynthesis
PHYPA_030926, PHYPA_030354, PHYPA_029216, PHYPA_027761, PHYPA_027839, PHYPA_027966, PHYPA_026704, PHYPA_027191, PHYPA_025779, PHYPA_025955, PHYPA_026077, PHYPA_026163, PHYPA_024536, PHYPA_022889, PHYPA_023445, PHYPA_022215, PHYPA_020830, PHYPA_021423, PHYPA_019185, PHYPA_019274, PHYPA_019293, PHYPA_019346, PHYPA_019485, PHYPA_020037, PHYPA_020211, PHYPA_017956, PHYPA_018465, PHYPA_018699, PHYPA_017282, PHYPA_017788, PHYPA_016488, PHYPA_015251, PHYPA_015437, PHYPA_013475, PHYPA_013479, PHYPA_013886, PHYPA_012417, PHYPA_012455, PHYPA_011412, PHYPA_011560, PHYPA_010583, PHYPA_010759, PHYPA_008782, PHYPA_007206, PHYPA_007318, PHYPA_007526, PHYPA_008198, PHYPA_005859, PHYPA_004673, PHYPA_004951, PHYPA_000309, PHYPA_000437, PHYPA_020831, PHYPA_004545, PHYPA_012612, PHYPA_012611, PHYPA_022482, PHYPA_007146, PHYPA_026350, PHYPA_011513 -> Mixed, incl. GTP binding domain, and Alpha/beta knot methyltransferases
PHYPA_030159, PHYPA_030377, PHYPA_029518, PHYPA_027109, PHYPA_024178, PHYPA_023118, PHYPA_023292, PHYPA_021740, PHYPA_020352, PHYPA_020356, PHYPA_020798, PHYPA_020874, PHYPA_021227, PHYPA_018398, PHYPA_018636, PHYPA_017200, PHYPA_017441, PHYPA_017660, PHYPA_016362, PHYPA_014452, PHYPA_014634, PHYPA_010279, PHYPA_008308, PHYPA_008976, PHYPA_009421, PHYPA_009593, PHYPA_007167, PHYPA_007569, PHYPA_007715, PHYPA_006342, PHYPA_006730, PHYPA_003874, PHYPA_004117, PHYPA_004582, PHYPA_004747, PHYPA_005412, PHYPA_002680, PHYPA_000230, PHYPA_001176, PHYPA_001371, PHYPA_001372, PHYPA_002315 -> Exostosin-like
PHYPA_030377, PHYPA_029518, PHYPA_027109, PHYPA_024178, PHYPA_023118, PHYPA_023292, PHYPA_020352, PHYPA_020356, PHYPA_020798, PHYPA_020874, PHYPA_021227, PHYPA_018398, PHYPA_018636, PHYPA_017200, PHYPA_017441, PHYPA_017660, PHYPA_014452, PHYPA_010279, PHYPA_008976, PHYPA_009421, PHYPA_009593, PHYPA_007167, PHYPA_007569, PHYPA_007715, PHYPA_006342, PHYPA_006730, PHYPA_003874, PHYPA_004117, PHYPA_004582, PHYPA_004747, PHYPA_005412, PHYPA_002680, PHYPA_000230, PHYPA_001372, PHYPA_002315 -> Exostosin-like
PHYPA_030377, PHYPA_029518, PHYPA_027109, PHYPA_024178, PHYPA_023118, PHYPA_023292, PHYPA_020352, PHYPA_020798, PHYPA_020874, PHYPA_021227, PHYPA_018398, PHYPA_018636, PHYPA_017200, PHYPA_017660, PHYPA_014452, PHYPA_008976, PHYPA_009421, PHYPA_009593, PHYPA_007167, PHYPA_007569, PHYPA_007715, PHYPA_006342, PHYPA_006730, PHYPA_003874, PHYPA_004582, PHYPA_004747, PHYPA_002680, PHYPA_000230, PHYPA_001372, PHYPA_002315 -> Exostosin-like
PHYPA_030377, PHYPA_029518, PHYPA_027109, PHYPA_024178, PHYPA_023292, PHYPA_020352, PHYPA_020798, PHYPA_020874, PHYPA_021227, PHYPA_018398, PHYPA_017200, PHYPA_017660, PHYPA_014452, PHYPA_008976, PHYPA_009421, PHYPA_009593, PHYPA_007167, PHYPA_007569, PHYPA_007715, PHYPA_006342, PHYPA_003874, PHYPA_004582, PHYPA_004747, PHYPA_000230, PHYPA_002315 -> Exostosin-like
PHYPA_030354, PHYPA_029216, PHYPA_026704, PHYPA_027191, PHYPA_025779, PHYPA_026163, PHYPA_024536, PHYPA_022889, PHYPA_023445, PHYPA_022215, PHYPA_019274, PHYPA_019293, PHYPA_019346, PHYPA_020037, PHYPA_020211, PHYPA_017956, PHYPA_018465, PHYPA_017788, PHYPA_016488, PHYPA_015437, PHYPA_013475, PHYPA_013479, PHYPA_012417, PHYPA_012455, PHYPA_011560, PHYPA_010583, PHYPA_010759, PHYPA_007318, PHYPA_007526, PHYPA_008198, PHYPA_004673, PHYPA_004951, PHYPA_000437, PHYPA_022482, PHYPA_011513 -> Mixed, incl. RNA pseudouridylate synthase, and GTP binding domain
PHYPA_030377, PHYPA_029518, PHYPA_023292, PHYPA_020352, PHYPA_020798, PHYPA_020874, PHYPA_021227, PHYPA_018398, PHYPA_008976, PHYPA_009421, PHYPA_009593, PHYPA_007569, PHYPA_003874, PHYPA_004747, PHYPA_002315 -> Exostosin-like
PHYPA_029518, PHYPA_020352, PHYPA_020798, PHYPA_007569, PHYPA_004747, PHYPA_002315 -> Exostosin-like
PHYPA_030354, PHYPA_026704, PHYPA_027191, PHYPA_025779, PHYPA_026163, PHYPA_024536, PHYPA_022889, PHYPA_023445, PHYPA_019346, PHYPA_020037, PHYPA_020211, PHYPA_017956, PHYPA_017788, PHYPA_016488, PHYPA_015437, PHYPA_013475, PHYPA_013479, PHYPA_011560, PHYPA_010583, PHYPA_010759, PHYPA_007318, PHYPA_007526, PHYPA_008198, PHYPA_004673, PHYPA_000437, PHYPA_022482, PHYPA_011513 -> RNA pseudouridylate synthase, and GTP binding domain
PHYPA_026704, PHYPA_027191, PHYPA_025779, PHYPA_026163, PHYPA_024536, PHYPA_022889, PHYPA_020037, PHYPA_017956, PHYPA_017788, PHYPA_016488, PHYPA_015437, PHYPA_013475, PHYPA_013479, PHYPA_010583, PHYPA_007318, PHYPA_007526, PHYPA_008198, PHYPA_004673, PHYPA_000437, PHYPA_022482, PHYPA_011513 -> Mixed, incl. RNA pseudouridylate synthase, and OBG-type GTPase
PHYPA_023292, PHYPA_020874, PHYPA_021227, PHYPA_008976, PHYPA_003874 -> HS-GAG biosynthesis
PHYPA_024178, PHYPA_014452, PHYPA_007167, PHYPA_007715, PHYPA_006342, PHYPA_004582 -> Mixed, incl. Glucuronoxylan metabolic process, and Glycosyl transferase 64 domain
PHYPA_026704, PHYPA_027191, PHYPA_025779, PHYPA_026163, PHYPA_022889, PHYPA_020037, PHYPA_017788, PHYPA_016488, PHYPA_013479, PHYPA_010583, PHYPA_007318, PHYPA_008198, PHYPA_004673, PHYPA_000437, PHYPA_022482, PHYPA_011513 -> Mixed, incl. Pseudouridine synthase, RluA-like, conserved site, and GTP-binding protein, ribosome biogenesis, YsxC
PHYPA_029127, PHYPA_026722, PHYPA_018735, PHYPA_010405, PHYPA_002379, PHYPA_003018, PHYPA_000410, PHYPA_000694, ppabca2, GLP5 -> Mixed, incl. Homeodomain, ZF-HD class, and ABC transporter A
PHYPA_026722, PHYPA_018735, PHYPA_010405, PHYPA_003018, GLP5 -> Homeodomain, ZF-HD class, and Alpha/beta hydrolase fold
GT43B, GT43A, GT43C, PHYPA_023437, PHYPA_018810, PHYPA_011040, PHYPA_011024, PHYPA_006180, PHYPA_005286, PHYPA_005410, PHYPA_002333 -> Zinc finger, SIAH-type, and Glycosyltransferase family 43
GT43B, GT43A, GT43C, PHYPA_018810, PHYPA_005286, PHYPA_002333 -> Glycosyltransferase family 43, and Sialic acid transport
PHYPA_023437, PHYPA_011040, PHYPA_011024, PHYPA_006180, PHYPA_005410 -> Zinc finger, SIAH-type
PHYPA_026704, PHYPA_027191, PHYPA_022889, PHYPA_020037, PHYPA_017788, PHYPA_016488, PHYPA_007318, PHYPA_004673, PHYPA_000437, PHYPA_022482, PHYPA_011513 -> Mixed, incl. GTP-binding protein, ribosome biogenesis, YsxC, and SpoU rRNA Methylase family
PHYPA_027158, PHYPA_027210, PHYPA_024075, PHYPA_023387, PHYPA_020813, PHYPA_019851, PHYPA_015286, PHYPA_010104, PHYPA_010286, PHYPA_008300, PHYPA_004285, PHYPA_025764 -> Mixed, incl. Glycosyltransferase 34, and Mitochondrial L-ornithine transmembrane transport
PHYPA_027210, PHYPA_020813, PHYPA_015286, PHYPA_010104, PHYPA_010286, PHYPA_004285 -> Glycosyltransferase 34, and Mitochondrial carrier UCP-like
PHYPA_020144, PHYPA_013146, PHYPA_006345, PHYPA_002073, PHYPA_002392 -> RNA folding, and Nuclear matrix
PHYPA_022889, PHYPA_020037, PHYPA_007318, PHYPA_022482, PHYPA_011513 -> Mixed, incl. GTPase, MTG1, and Negative regulation of ribosome biogenesis
PHYPA_029974, PHYPA_027848, PHYPA_025269, PHYPA_024307, PHYPA_021428, PHYPA_012596, PHYPA_012750, PHYPA_008255, PHYPA_002899, PHYPA_000801, PHYPA_007137 -> Glycosyl transferase, family 8
PHYPA_027848, PHYPA_024307, PHYPA_002899, PHYPA_000801, PHYPA_007137 -> Glycosyl transferase, family 8
PHYPA_030054, PHYPA_029632, PHYPA_028570, PHYPA_028602, PHYPA_027985, PHYPA_028421, PHYPA_027452, PHYPA_025336, PHYPA_022592, PHYPA_022284, PHYPA_020677, PHYPA_020703, PHYPA_021155, PHYPA_019664, PHYPA_020021, PHYPA_020090, PHYPA_017901, PHYPA_018567, PHYPA_019074, PHYPA_017679, PHYPA_015823, PHYPA_016454, PHYPA_013306, PHYPA_013358, PHYPA_012093, PHYPA_012250, PHYPA_012433, PHYPA_011810, PHYPA_010931, PHYPA_008453, PHYPA_008703, PHYPA_008795, PHYPA_007355, PHYPA_007745, PHYPA_005991, PHYPA_005003, PHYPA_000002, PHYPA_000278, PHYPA_001215, PHYPA_009221, PHYPA_001335, PHYPA_018765, PHYPA_006782, PHYPA_006169 -> Mixed, incl. O-linked glycosylation of mucins, and GT29-like superfamiliy
PHYPA_030054, PHYPA_029632, PHYPA_028421, PHYPA_027452, PHYPA_022592, PHYPA_020677, PHYPA_019664, PHYPA_020021, PHYPA_020090, PHYPA_017901, PHYPA_018567, PHYPA_019074, PHYPA_017679, PHYPA_013306, PHYPA_013358, PHYPA_012093, PHYPA_011810, PHYPA_010931, PHYPA_008453, PHYPA_008795, PHYPA_007355, PHYPA_005991, PHYPA_001215, PHYPA_009221, PHYPA_006169 -> Mixed, incl. GT29-like superfamiliy, and Beta-glucuronosyltransferase GlcAT14A/B/C
PHYPA_030054, PHYPA_029632, PHYPA_028421, PHYPA_022592, PHYPA_020677, PHYPA_019664, PHYPA_020090, PHYPA_017901, PHYPA_018567, PHYPA_019074, PHYPA_017679, PHYPA_013306, PHYPA_012093, PHYPA_011810, PHYPA_010931, PHYPA_008453, PHYPA_001215, PHYPA_009221, PHYPA_006169 -> Mixed, incl. GT29-like superfamiliy, and Beta-glucuronosyltransferase GlcAT14A/B/C
PHYPA_029632, PHYPA_028421, PHYPA_022592, PHYPA_020677, PHYPA_019664, PHYPA_020090, PHYPA_018567, PHYPA_019074, PHYPA_011810, PHYPA_010931, PHYPA_008453, PHYPA_001215, PHYPA_009221 -> GT29-like superfamiliy, and Beta-arabinofuranosyltransferase RAY1-like
PHYPA_022592, PHYPA_019664, PHYPA_019074, PHYPA_010931, PHYPA_008453, PHYPA_009221 -> GT29-like superfamiliy, and Beta-arabinofuranosyltransferase RAY1-like
PHYPA_029632, PHYPA_028421, PHYPA_020677, PHYPA_018567, PHYPA_011810 -> Mixed, incl. Sialylation, and Integral component of plasma membrane
PHYPA_030054, PHYPA_017679, PHYPA_013306, PHYPA_012093, PHYPA_006169 -> Beta-glucuronosyltransferase GlcAT14A/B/C, and Acetylgalactosaminyltransferase activity
PHYPA_027452, PHYPA_020021, PHYPA_013358, PHYPA_008795, PHYPA_007355, PHYPA_005991 -> Protein effector of transcription, and Lysine methyltransferase
PHYPA_028570, PHYPA_028602, PHYPA_027985, PHYPA_025336, PHYPA_022284, PHYPA_020703, PHYPA_021155, PHYPA_015823, PHYPA_016454, PHYPA_012250, PHYPA_012433, PHYPA_008703, PHYPA_007745, PHYPA_005003, PHYPA_000002, PHYPA_000278, PHYPA_001335, PHYPA_018765, PHYPA_006782 -> Mixed, incl. Alpha 1,4-glycosyltransferase domain, and F-box protein FBS1-like
